D-alanine biosynthesis in Helicobacter heilmannii

Class: Amino-acid biosynthesis. Proteins placed by automatic annotation (unreviewed entries).

Sub-pathway: D-alanine from L-alanine
Step 1 of 1: alanine racemase (EC 5.1.1.1). Genes: HHE01_05510 (A0A0K2Y032)
  L-alanine = D-alanine [RHEA:20249]
